Phytohormone action > cytokinin > perception and signal transduction > signal transducer (AHP)
Actinidia chinensis, MapMan bin assignment (PLAZA 5.0)

Identifier: 11.4.2.2
Parent bin: Phytohormone action > cytokinin > perception and signal transduction

Genes assigned to this bin (12):
Actinidia30287, Actinidia30898, Actinidia08798, Actinidia00719, Actinidia37882, Actinidia23447, Actinidia29294, Actinidia05735, Actinidia40207, Actinidia21715, Actinidia15984, Actinidia32097
